Organism: Owenweeksia hongkongensis DSM 17368, genome GCF_000236705.1 (Bacteroidota); 10 of 16 orthologous groups of one pathway present.

- RsmA, 16S rRNA A1518 and A1519 N6-dimethyltransferase RsmA/KsgA/DIM1 (COG0030; EC 2.1.1.182): OWEHO_RS00500 (WP_014200484.1, 254 aa)
  adenosine(1518)/adenosine(1519) in 16S rRNA + 4 S-adenosyl-L-methionine = N(6)-dimethyladenosine(1518)/N(6)-dimethyladenosine(1519) in 16S rRNA + 4 S-adenosyl-L-homocysteine + 4 H(+)
- RsmB, 16S rRNA C967 or C1407 C5-methylase, RsmB/RsmF family (COG0144; EC 2.1.1.176): OWEHO_RS04720 (WP_014201327.1, 404 aa)
  cytidine(967) in 16S rRNA + S-adenosyl-L-methionine = 5-methylcytidine(967) in 16S rRNA + S-adenosyl-L-homocysteine + H(+)
- RsmD, 16S rRNA G966 N2-methylase RsmD (COG0742; EC 2.1.1.171): OWEHO_RS04170 (WP_014201219.1, 387 aa), OWEHO_RS06790 (WP_014201731.1, 185 aa)
  guanosine(966) in 16S rRNA + S-adenosyl-L-methionine = N(2)-methylguanosine(966) in 16S rRNA + S-adenosyl-L-homocysteine + H(+)
- RsmE, 16S rRNA U1498 N3-methylase RsmE (COG1385; EC 2.1.1.193): OWEHO_RS03570 (WP_014201099.1, 231 aa)
  uridine(1498) in 16S rRNA + S-adenosyl-L-methionine = N(3)-methyluridine(1498) in 16S rRNA + S-adenosyl-L-homocysteine + H(+)
- RsmG, 16S rRNA G527 N7-methylase RsmG (COG0357; EC 2.1.1.170): OWEHO_RS08610 (WP_014202090.1, 208 aa)
  guanosine(527) in 16S rRNA + S-adenosyl-L-methionine = N(7)-methylguanosine(527) in 16S rRNA + S-adenosyl-L-homocysteine
- RmsH, 16S rRNA C1402 N4-methylase RsmH (COG0275; EC 2.1.1.199): OWEHO_RS13975 (WP_014203140.1, 304 aa)
  cytidine(1402) in 16S rRNA + S-adenosyl-L-methionine = N(4)-methylcytidine(1402) in 16S rRNA + S-adenosyl-L-homocysteine + H(+)
- RsmI, 16S rRNA C1402 (ribose-2'-O) methylase RsmI (COG0313; EC 2.1.1.198): OWEHO_RS04650 (WP_014201314.1, 240 aa), OWEHO_RS10735 (WP_014202498.1, 224 aa)
  cytidine(1402) in 16S rRNA + S-adenosyl-L-methionine = 2'-O-methylcytidine(1402) in 16S rRNA + S-adenosyl-L-homocysteine + H(+)
- RimM, 16S rRNA maturation factor RimM (COG0806): OWEHO_RS15665 (WP_014203469.1, 176 aa)
- RsuA, 16S rRNA U516 or 23S rRNA U2605 pseudouridylate synthase RsuA (COG1187; EC 5.4.99.19): OWEHO_RS13660 (WP_014203078.1, 281 aa)
  uridine(516) in 16S rRNA = pseudouridine(516) in 16S rRNA
- YbeY, 16S rRNA maturation RNase YbeY (COG0319): OWEHO_RS11565 (WP_014202662.1, 142 aa)
Not found in this genome: RsmC (COG2813), IMP4 (COG2136), Nop10 (COG2260), Tsr3 (COG2042), GAR1 (COG3277), RlmE (COG0293)

Pathway or system: 16S rRNA modification.
